Glutathione biosynthesis in Mastacembelus armatus

Class: Sulfur metabolism. Proteins placed by automatic annotation (unreviewed entries).

Sub-pathway: glutathione from L-cysteine and L-glutamate
Step 1 of 2: glutamate--cysteine ligase (EC 6.3.2.2). Genes: ENSMAMG00000009010.2 (A0A3Q3LJC1)
  L-cysteine + L-glutamate + ATP = gamma-L-glutamyl-L-cysteine + ADP + phosphate + H(+) [RHEA:13285]
Step 2 of 2: glutathione synthase (EC 6.3.2.3). Genes: ENSMAMG00000000458.2 (A0A7N8X551), ENSMAMG00000024279.1 (A0A7N8Y1T3)
  gamma-L-glutamyl-L-cysteine + glycine + ATP = glutathione + ADP + phosphate + H(+) [RHEA:13557]
Step 2 of 2: glutathione synthase (EC 6.3.2.3). Genes: ENSMAMG00000000458.2 (A0A3Q3KUC4), ENSMAMG00000024279.1 (A0A7N8WL79)
  gamma-L-glutamyl-L-cysteine + glycine + ATP = glutathione + ADP + phosphate + H(+) [RHEA:13557]
  gamma-L-glutamyl-(2S)-2-aminobutanoate + glycine + ATP = ophthalmate + ADP + phosphate + H(+) [RHEA:72075]

Not placed at a step:
Other members. Genes: ENSMAMG00000004093.2 (A0A3Q3RP57)
